Nicotinate and nicotinamide metabolism - Varanus komodoensis (Komodo dragon)
KEGG pathway vko00760
Organism: Varanus komodoensis (Komodo dragon) (Eukaryotes > Animals > Reptiles > Squamata)
Derived from the reference map by orthology, which does not show that the pathway is active here.
Class: Metabolism > Metabolism of cofactors and vitamins

NAD biosynthesis, aspartate => quinolinate => NAD (module M00115, partly present)
1) L-Aspartate => Iminoaspartate. L-Aspartate + NAD+ <=> Iminoaspartate + NADH + H+ (R07410, EC 1.4.1.21). Catalysed by aspartate dehydrogenase: ASPDH (123030592). Alternatively: L-Aspartate + NADP+ <=> Iminoaspartate + NADPH + H+ (R07407, EC 1.4.1.21). Catalysed by aspartate dehydrogenase: ASPDH.
2) Iminoaspartate => Quinolinate. Reaction R04292. No gene is listed for this step.
3) Quinolinate => Nicotinate D-ribonucleotide. Nicotinate D-ribonucleotide + Diphosphate + CO2 <=> Quinolinate + 5-Phospho-alpha-D-ribose 1-diphosphate (R03348, EC 2.4.2.19). Catalysed by nicotinate-nucleotide pyrophosphorylase (carboxylating): QPRT (123032252).
4) Nicotinate D-ribonucleotide <=> Deamino-NAD+. ATP + Nicotinate D-ribonucleotide <=> Diphosphate + Deamino-NAD+ (R03005, EC 2.7.7.1, 2.7.7.18). Catalysed by nicotinamide mononucleotide adenylyltransferase: NMNAT3 (123024732), NMNAT2 (123027905), NMNAT1 (123031072).
5) Deamino-NAD+ => NAD+. ATP + Deamino-NAD+ + L-Glutamine + H2O <=> AMP + Diphosphate + NAD+ + L-Glutamate (R00257, EC 6.3.5.1). Catalysed by NAD+ synthase (glutamine-hydrolysing): NADSYN1 (123026719).

Further reactions
  Nicotinate D-ribonucleotide <=> Nicotinate. Nicotinate D-ribonucleotide + Diphosphate + ADP + Orthophosphate <=> Nicotinate + 5-Phospho-alpha-D-ribose 1-diphosphate + ATP + H2O + H+ (R01724, EC 6.3.4.21). Catalysed by nicotinate phosphoribosyltransferase: NAPRT (123035246).
  Nicotinate D-ribonucleotide => Nicotinate D-ribonucleoside. Nicotinate D-ribonucleotide + H2O <=> Nicotinate D-ribonucleoside + Orthophosphate (R03346, EC 3.1.3.5). Catalysed by 5'-nucleotidase: 123016809, NT5C1A (123017839), 123021402, NT5M (123025139), NT5C2 (123027254), 123030882, NT5C (123035544); 5'-nucleotidase: NT5E (123019018).
  Nicotinate D-ribonucleoside <=> Nicotinate. Nicotinate D-ribonucleoside + Orthophosphate <=> Nicotinate + alpha-D-Ribose 1-phosphate + H+ (R02295, EC 2.4.2.1). Catalysed by purine-nucleoside phosphorylase: PNP (123019491), 123036198.
  Nicotinate D-ribonucleoside => Nicotinate D-ribonucleotide. Nicotinate D-ribonucleotide + ADP <=> Nicotinate D-ribonucleoside + ATP (R03347, EC 2.7.1.173). Catalysed by nicotinamide/nicotinate riboside kinase: NMRK2 (123017590), 123027706, NMRK1 (123031224).
  Deamino-NAD+ => Nicotinate D-ribonucleotide. Deamino-NAD+ + H2O <=> AMP + Nicotinate D-ribonucleotide (R03004, EC 3.6.1.22, 3.6.1.9). Catalysed by ectonucleotide pyrophosphatase/phosphodiesterase family member 1/3: 123020568, 123020578; NAD+ diphosphatase: NUDT13 (123018451), NUDT12 (123031526).
  NAD+ => Nicotinamide. NAD+ + H2O <=> Nicotinamide + ADP-ribose (R00102, EC 3.2.2.6). Catalysed by ADP-ribosyl cyclase 1: CD38 (123017189); NAD(+) hydrolase SARM1: SARM1 (123023640).
  1-Methylnicotinamide => N1-Methyl-4-pyridone-5-carboxamide. 1-Methylnicotinamide + Oxygen + H2O <=> N1-Methyl-4-pyridone-5-carboxamide + Hydrogen peroxide + H+ (R04085, EC 1.2.3.1). Catalysed by aldehyde oxidase: AOX1 (123024314), 123024423.
  1-Methylnicotinamide => N1-Methyl-2-pyridone-5-carboxamide. 1-Methylnicotinamide + Oxygen + H2O <=> N1-Methyl-2-pyridone-5-carboxamide + Hydrogen peroxide + H+ (R08408, EC 1.2.3.1). Catalysed by aldehyde oxidase: AOX1, 123024423.
  NAD+ => Nicotinamide D-ribonucleotide. NAD+ + H2O <=> AMP + Nicotinamide D-ribonucleotide (R00103, EC 3.6.1.22, 3.6.1.9). Catalysed by ectonucleotide pyrophosphatase/phosphodiesterase family member 1/3: 123020568, 123020578; NAD+ diphosphatase: NUDT13, NUDT12.
  Nicotinamide D-ribonucleotide <=> NAD+. ATP + Nicotinamide D-ribonucleotide <=> Diphosphate + NAD+ (R00137, EC 2.7.7.1, 2.7.7.18). Catalysed by nicotinamide mononucleotide adenylyltransferase: NMNAT3, NMNAT2, NMNAT1.
  NAD+ => NADP+. ATP + NAD+ <=> ADP + NADP+ (R00104, EC 2.7.1.23). Catalysed by NAD+ kinase: NADK2 (123024012), NADK (123030972).
  NADP+ => Nicotinamide. NADP+ + Nicotinate <=> Nicotinamide + Nicotinic acid adenine dinucleotide phosphate (R00119, EC 2.4.99.20). Catalysed by ADP-ribosyl cyclase 1: CD38.
  NAD+ => Nicotinamide. NAD+ + Histone N6-acetyl-L-lysine + H2O <=> Nicotinamide + Histone-L-lysine + O-Acetyl-ADP-ribose + H+ (R10633, EC 2.3.1.286). Catalysed by NAD-dependent protein deacetylase sirtuin 1: SIRT1 (123018392); NAD-dependent protein deacetylase sirtuin 2: SIRT2 (123025839); NAD-dependent protein deacetylase sirtuin 3: SIRT3 (123021329); NAD-dependent protein deacetylase/lipoamidase sirtuin 4: SIRT4 (123030428); NAD-dependent protein deacetylase sirtuin 5: SIRT5 (123021651); NAD-dependent protein deacetylase sirtuin 6: SIRT6 (123017621); NAD-dependent protein deacetylase sirtuin 7: SIRT7 (123018117).
  NAD+ => Nicotinamide. NAD+ + Protein N6-acetyl-L-lysine + H2O <=> Nicotinamide + Protein lysine + O-Acetyl-ADP-ribose + H+ (R10634, EC 2.3.1.286). Catalysed by NAD-dependent protein deacetylase sirtuin 1: SIRT1; NAD-dependent protein deacetylase sirtuin 2: SIRT2; NAD-dependent protein deacetylase sirtuin 3: SIRT3; NAD-dependent protein deacetylase/lipoamidase sirtuin 4: SIRT4; NAD-dependent protein deacetylase sirtuin 5: SIRT5; NAD-dependent protein deacetylase sirtuin 6: SIRT6; NAD-dependent protein deacetylase sirtuin 7: SIRT7.
  NAD+ <=> NADP+. NADPH + NAD+ + H+ <=> NADP+ + NADH + H+ (R13176, EC 7.1.1.1). Catalysed by proton-translocating NAD(P)+ transhydrogenase: 123027621, NNT (123031374).
  Nicotinamide D-ribonucleotide <=> Nicotinamide. Nicotinamide D-ribonucleotide + Diphosphate <=> Nicotinamide + 5-Phospho-alpha-D-ribose 1-diphosphate (R01271, EC 2.4.2.12). Catalysed by nicotinamide phosphoribosyltransferase: NAMPT (123020011).
  Nicotinamide D-ribonucleotide => Nicotinamide-beta-riboside. Nicotinamide D-ribonucleotide + H2O <=> Nicotinamide-beta-riboside + Orthophosphate (R02323, EC 3.1.3.5). Catalysed by 5'-nucleotidase: 123016809, NT5C1A, 123021402, NT5M, NT5C2, 123030882, NT5C; 5'-nucleotidase: NT5E.
  Nicotinamide-beta-riboside <=> Nicotinamide. Nicotinamide-beta-riboside + Orthophosphate <=> Nicotinamide + alpha-D-Ribose 1-phosphate (R02294, EC 2.4.2.1). Catalysed by purine-nucleoside phosphorylase: PNP, 123036198.
  Nicotinamide-beta-riboside => Nicotinamide D-ribonucleotide. ATP + Nicotinamide-beta-riboside <=> ADP + Nicotinamide D-ribonucleotide (R02324, EC 2.7.1.22). Catalysed by nicotinamide/nicotinate riboside kinase: NMRK2, 123027706, NMRK1.

Modules complete in this genome
  NAD biosynthesis, tryptophan => quinolinate => NAD (M00912)
